# Vesicle trafficking > post-Golgi trafficking > vesicle tethering > Golgin-mediated tethering > golgin (GC6)

Organism: Citrus clementina
Source: MapMan bin assignment (PLAZA 5.0)

Genes assigned to this bin (1):
- LOC18051199 (golgin candidate 6)

Identifier: 22.3.4.10.7
Parent bin: Vesicle trafficking > post-Golgi trafficking > vesicle tethering > Golgin-mediated tethering
